F8WFG9
Organism: Rattus norvegicus (translated from human by orthology)
Evidence: text mining, prediction, high-throughput screens or automatic expansion of pathway diagrams; not curated as such by hand
Identifier: F8WFG9

Text-mined or predicted regulation:
Transcription factors without a cited paper, each regulates transcription of F8WFG9: A0A8I5ZMQ8, A6IHU9, E2f4, Egr1, Esr1, Ets1, Foxa1, Gata2, Gata3, Hnf4a, Prdm14, Spi1 [PAZAR, DoRothEA confidence D]; A6KIC0, Foxp2, Hhex, Klf5, Tgif2, Twist1, Zfp658 [ReMap, DoRothEA confidence D]